Biosynthesis of various plant secondary metabolites - Streptomyces kanamyceticus
KEGG pathway ska00999
Organism: Streptomyces kanamyceticus (Prokaryotes > Bacteria > Actinomycetota > Streptomyces)
The steps and any description are KEGG's general ones. This genome's genes are matched to them by orthology.
Class: Metabolism > Biosynthesis of other secondary metabolites

[Reactions]
- L-Methionine => S-Adenosyl-L-methionine. Orthophosphate + Diphosphate + S-Adenosyl-L-methionine <=> ATP + L-Methionine + H2O (R00177, EC 2.5.1.6). Catalysed by S-adenosylmethionine synthetase: CP970_36485.
- cis-beta-D-Glucosyl-2-hydroxycinnamate => cis-2-Hydroxycinnamate. cis-beta-D-Glucosyl-2-hydroxycinnamate + H2O <=> cis-2-Hydroxycinnamate + D-Glucose (R04998, EC 3.2.1.21). Catalysed by beta-glucosidase: CP970_05000, CP970_30125, CP970_37805; beta-glucosidase: CP970_00400, CP970_15180, CP970_27820, CP970_29350.
